7-cyano-7-deazaguanine biosynthesis in Saccharicrinis carchari

Class: Purine metabolism. Proteins placed by automatic annotation (unreviewed entries).

Member: 6-carboxytetrahydropterin synthase (EC 4.1.2.50). Genes: SAMN06265379_102262 (A0A521BZW0), SAMN06265379_103168 (A0A521CK14)
  7,8-dihydroneopterin 3'-triphosphate + H2O = 6-carboxy-5,6,7,8-tetrahydropterin + triphosphate + acetaldehyde + 2 H(+) [RHEA:27966]
Member: 7-carboxy-7-deazaguanine synthase (EC 4.3.99.3). Genes: queE (SAMN06265379_101791, A0A521B8G5)
  6-carboxy-5,6,7,8-tetrahydropterin + H(+) = 7-carboxy-7-carbaguanine + NH4(+) [RHEA:27974]
Member: 7-cyano-7-deazaguanine synthase (EC 6.3.4.20). Genes: queC (SAMN06265379_101792, A0A521B8D0)
  7-carboxy-7-carbaguanine + NH4(+) + 2 ATP = 7-cyano-7-carbaguanine + 2 AMP + 2 diphosphate + 2 H(+) [RHEA:27982]
